spermatogenic failure 99
Mus musculus, Rat Genome Database disease ontology annotations

A spermatogenic failure characterized by male infertility due to asthenoteratozoospermia with severely reduced sperm progressive motility, sperm with a thin midpiece, absence of the annulus, and disorganization of the mitochondrial sheath that has material basis in homozygous mutation in the SEPTIN4 gene (603696) on chromosome 17q22.

Identifier: DOID:0070728
Synonyms: SPGF99
Parent terms: is a autosomal recessive disease; is a spermatogenic failure
Evidence codes: ISO sequence orthology

Genes annotated directly (1):
- Septin4 (septin 4): ISO from ClinVar; ISO from OMIM
